Pathway: Nitrotoluene degradation - Acetivibrio thermocellus ATCC 27405
KEGG pathway cth00633
Organism: Acetivibrio thermocellus ATCC 27405 (Prokaryotes > Bacteria > Clostridia > Acetivibrio)
Derived from the reference map by orthology, which does not show that the pathway is active here.
Class: Metabolism > Xenobiotics biodegradation and metabolism

## Reactions
  2,4-Diamino-6-nitrotoluene <=> 2,4-Diamino-6-hydroxylaminotoluene (R08034, EC 1.2.7.1, 1.2.7.4). Catalysed by pyruvate ferredoxin oxidoreductase alpha subunit: Cthe_2392, Cthe_2796; pyruvate ferredoxin oxidoreductase beta subunit: Cthe_2393, Cthe_2797; pyruvate ferredoxin oxidoreductase delta subunit: Cthe_2391, Cthe_2795; pyruvate ferredoxin oxidoreductase gamma subunit: Cthe_2390, Cthe_2794; anaerobic carbon-monoxide dehydrogenase iron sulfur subunit: Cthe_0199; anaerobic carbon-monoxide dehydrogenase catalytic subunit: Cthe_2801.
